Glutathione metabolism - Bacillus mojavensis
KEGG pathway bmoj00480
Organism: Bacillus mojavensis (Prokaryotes > Bacteria > Bacilli > Bacillus)
Derived from the reference map by orthology, which does not show that the pathway is active here.
Class: Metabolism > Metabolism of other amino acids

## Reactions
5-Oxoproline => L-Glutamate. ATP + 5-Oxoproline + 2 H2O <=> ADP + Orthophosphate + L-Glutamate (R00251, EC 3.5.2.9). Catalysed by 5-oxoprolinase (ATP-hydrolysing) subunit A: pxpA (HC660_04480).
Glutathione => Glutathione disulfide. Hydrogen peroxide + 2 Glutathione <=> Glutathione disulfide + 2 H2O (R00274, EC 1.11.1.9). Catalysed by glutathione peroxidase: bsaA (HC660_20690).
Glutathione => Cys-Gly + L-Glutamate. Glutathione + H2O <=> Cys-Gly + L-Glutamate (R00494, EC 3.4.19.13). Catalysed by gamma-glutamyltranspeptidase / glutathione hydrolase: ggt (HC660_18990).
Cys-Gly => Glycine + L-Cysteine. Cys-Gly + H2O <=> L-Cysteine + Glycine (R00899, EC 3.4.11.1). Catalysed by leucyl aminopeptidase: pepA (HC660_30900).
Glutathione + L-Amino acid => (5-L-Glutamyl)-L-amino acid + Cys-Gly. Glutathione + L-Amino acid <=> Cys-Gly + (5-L-Glutamyl)-L-amino acid (R01262, EC 2.3.2.2). Catalysed by gamma-glutamyltranspeptidase / glutathione hydrolase: ggt.
R-S-Glutathione => R-S-Cysteinylglycine + L-Glutamate. R-S-Glutathione + H2O <=> R-S-Cysteinylglycine + L-Glutamate (R03916, EC 2.3.2.2). Catalysed by gamma-glutamyltranspeptidase / glutathione hydrolase: ggt.
R-S-Cysteinylglycine => S-Substituted L-cysteine + Glycine. R-S-Cysteinylglycine + H2O <=> S-Substituted L-cysteine + Glycine (R04951, EC 3.4.11.1). Catalysed by leucyl aminopeptidase: pepA.
NADP+ => NADPH. Isocitrate + NADP+ <=> 2-Oxoglutarate + CO2 + NADPH + H+ (R00267, EC 1.1.1.42). Catalysed by isocitrate dehydrogenase: icd (HC660_27910).
NADP+ => NADPH. 6-Phospho-D-gluconate + NADP+ <=> D-Ribulose 5-phosphate + CO2 + NADPH + H+ (R01528, EC 1.1.1.44). Catalysed by 6-phosphogluconate dehydrogenase: gndA (HC660_22660), yqeC (HC660_24530), gntZ (HC660_39220).
NADP+ => NADPH. beta-D-Glucose 6-phosphate + NADP+ <=> D-Glucono-1,5-lactone 6-phosphate + NADPH + H+ (R02736, EC 1.1.1.363, 1.1.1.49). Catalysed by glucose-6-phosphate 1-dehydrogenase: zwf (HC660_22640).
Putrescine => Spermidine. S-Adenosylmethioninamine + Putrescine <=> 5'-Methylthioadenosine + Spermidine (R01920, EC 2.5.1.16). Catalysed by spermidine synthase: speE (HC660_36560).
Cadaverine => Aminopropylcadaverine. S-Adenosylmethioninamine + Cadaverine <=> 5'-Methylthioadenosine + Aminopropylcadaverine (R08359, EC 2.5.1.16). Catalysed by spermidine synthase: speE.
